Riboflavin/FAD biosynthesis in Apilactobacillus kunkeei DSMZ 12361

Genome GCF_019575995.1 (Bacilli); 2 of 12 orthologous groups present.

- RibF1, FAD synthase (COG0196; EC 2.7.7.2): K2W83_RS04155 (WP_054450142.1, 312 aa)
  FMN + ATP + H(+) = FAD + diphosphate
- RibL, FAD synthase (COG0615; EC 2.7.7.2): K2W83_RS04850 (WP_053795662.1, 136 aa)
  FMN + ATP + H(+) = FAD + diphosphate
Not found in this genome: ribA (COG0807), gch3 (COG2429), ArfB (COG1402), RibD1 (COG0117), RibD2 (COG1985), RibB (COG0108), RibE (COG0054), RibC (COG0307), RibCA (COG1731), RifK (COG1339)
